Organism: Psilopogon haemacephalus. Proteins placed by automatic annotation (unreviewed entries).

Sub-pathway: dUMP from dCTP (dUTP route)
Step 2 of 2: dUTP diphosphatase (EC 3.6.1.23). Genes: Dut (PSIHAE_R05054, A0A7K9C971)
  dUTP + H2O = dUMP + diphosphate + H(+) [RHEA:10248]

Pathway: dUMP biosynthesis (pyrimidine metabolism) in Psilopogon haemacephalus.
